A KEGG organism pathway
Organism: Symbiobacterium thermophilum (Prokaryotes > Bacteria > Clostridia > Symbiobacterium)
Genes are placed on KEGG's reference pathway by orthology. The organism may not use every step.

## Genes
rrn-16S (STH5001): 16S ribosomal RNA [K01977]
rrn-16S (STH5004): 16S ribosomal RNA [K01977]
rrn-16S (STH5007): 16S ribosomal RNA [K01977]
rrn-16S (STH5010): 16S ribosomal RNA [K01977]
rrn-16S (STH5013): 16S ribosomal RNA [K01977]
rrn-16S (STH5016): 16S ribosomal RNA [K01977]
rrn-23S (STH5002): 23S ribosomal RNA [K01980]
rrn-23S (STH5005): 23S ribosomal RNA [K01980]
rrn-23S (STH5008): 23S ribosomal RNA [K01980]
rrn-23S (STH5011): 23S ribosomal RNA [K01980]
rrn-23S (STH5014): 23S ribosomal RNA [K01980]
rrn-23S (STH5017): 23S ribosomal RNA [K01980]
rrn-5S (STH5003): 5S ribosomal RNA [K01985]
rrn-5S (STH5006): 5S ribosomal RNA [K01985]
rrn-5S (STH5009): 5S ribosomal RNA [K01985]
rrn-5S (STH5012): 5S ribosomal RNA [K01985]
rrn-5S (STH5015): 5S ribosomal RNA [K01985]
rrn-5S (STH5018): 5S ribosomal RNA [K01985]
STH1670: 30S ribosomal protein S1 [K02945]
STH1491: 30S ribosomal protein S2 [K02967]
rpsC (STH3069): 30S ribosomal protein S3 [K02982]
rpsD (STH113): 30S ribosomal protein S4 [K02986]
rpsD (STH3048): 30S ribosomal protein S4 [K02986]
rpsE (STH3058): 30S ribosomal protein S5 [K02988]
STH3321: 30S ribosomal protein S6 [K02990]
rpsG (STH3079): 30S ribosomal protein S7 [K02992]
rpsH (STH3061): 30S ribosomal protein S8 [K02994]
STH3040: 30S ribosomal protein S9 [K02996]
rpsJ (STH3076): 30S ribosomal protein S10 [K02946]
STH3049: Ribosomal protein S11 [K02948]
rpsL (STH3080): 30S ribosomal protein S12 [K02950]
rpsM (STH3050): 30S ribosomal protein S13 [K02952]
rpsN (STH3062): 30S ribosomal protein S14 [K02954]
STH1528: 30S ribosomal protein S15 [K02956]
STH1466: 30S ribosomal protein S16 [K02959]
rpsQ (STH3066): 30S ribosomal protein S17 [K02961]
STH3319: 30S ribosomal protein S18 [K02963]
rpsS (STH3071): 30S ribosomal protein S19 [K02965]
rpsT (STH476): 30S ribosomal protein S20 [K02968]
rpsU (STH514): 30S ribosomal protein S21 [K02970]
rplA (STH3089): 50S ribosomal protein L1 [K02863]
rplB (STH3072): 50S ribosomal protein L2 [K02886]
rplC (STH3075): 50S ribosomal protein L3 [K02906]
rplD (STH3074): 50S ribosomal protein L4 [K02926]
rplE (STH3063): 50S ribosomal protein L5 [K02931]
rplF (STH3060): 50S ribosomal protein L6 [K02933]
STH3081: ribosomal protein L7AE family [K07590]
STH3317: 50S ribosomal protein L9 [K02939]
rplJ (STH3087): 50S ribosomal protein L10 [K02864]
rplK (STH3090): 50S ribosomal protein L11 [K02867]
rplL (STH3086): 50S ribosomal protein L7/L12 [K02935]
STH3041: 50S ribosomal protein L13 [K02871]
rplN (STH3065): 50S ribosomal protein L14 [K02874]
rplO (STH3056): 50S ribosomal protein L15 [K02876]
rplP (STH3068): 50S ribosomal protein L16 [K02878]
rplQ (STH3046): 50S ribosomal protein L17 [K02879]
rplR (STH3059): 50S ribosomal protein L18 [K02881]
STH1471: 50S ribosomal protein L19 [K02884]
STH1093: 50S ribosomal subunit protein L20 [K02887]
rplU (STH429): 50S ribosomal protein L21 [K02888]
rplV (STH3070): 50S ribosomal protein L22 [K02890]
rplW (STH3073): 50S ribosomal protein L23 [K02892]
rplX (STH3064): 50S ribosomal protein L24 [K02895]
STH2281: 50S ribosomal protein L25 [K02897]
STH2294: 50S ribosomal protein L25 [K02897]
rpmA (STH431): 50S ribosomal protein L27 [K02899]
STH1359: 50S ribosomal protein L28 [K02902]
rpmC (STH3067): 50S ribosomal protein L29 [K02904]
rpmD (STH3057): 50S ribosomal protein L30 [K02907]
rpmE (STH71): ribosomal protein L31 [K02909]
STH1443: 50S ribosomal protein L32 [K02911]
rpmG (STH3093): 50S ribosomal protein L33 [K02913]
STH3341: 50S ribosomal protein L34 [K02914]
STH1092: 50S ribosomal protein L35 [K02916]
rpmJ (STH3051): ribosomal protein L36 [K02919]

This pathway is Ribosome - Symbiobacterium thermophilum.
KEGG pathway sth03010
Class: Genetic Information Processing > Translation
